# Arginine biosynthesis - Crassaminicella thermophila
KEGG pathway crs00220
Organism: Crassaminicella thermophila (Prokaryotes > Bacteria > Clostridia > Crassaminicella)
The steps and any description are KEGG's general ones. This genome's genes are matched to them by orthology.
Class: Metabolism > Amino acid metabolism

[Ornithine biosynthesis, glutamate => ornithine (module M00028, complete in this genome)]
Step 1: L-Glutamate => N-Acetyl-L-glutamate. Acetyl-CoA + L-Glutamate <=> CoA + N-Acetyl-L-glutamate (R00259, EC 2.3.1.1). Catalysed by glutamate N-acetyltransferase / amino-acid N-acetyltransferase: argJ (FQB35_00320).
Step 2: N-Acetyl-L-glutamate => N-Acetyl-L-glutamate 5-phosphate. ATP + N-Acetyl-L-glutamate <=> ADP + N-Acetyl-L-glutamate 5-phosphate (R02649, EC 2.7.2.8). Catalysed by acetylglutamate kinase: argB (FQB35_00330).
Step 3: N-Acetyl-L-glutamate 5-phosphate => N-Acetyl-L-glutamate 5-semialdehyde. N-Acetyl-L-glutamate 5-semialdehyde + Orthophosphate + NADP+ <=> N-Acetyl-L-glutamate 5-phosphate + NADPH + H+ (R03443, EC 1.2.1.38). Catalysed by N-acetyl-gamma-glutamyl-phosphate reductase: FQB35_00325.
Step 4: N-Acetyl-L-glutamate 5-semialdehyde => N-Acetylornithine. N-Acetylornithine + 2-Oxoglutarate <=> N-Acetyl-L-glutamate 5-semialdehyde + L-Glutamate (R02283, EC 2.6.1.11). Catalysed by acetylornithine/N-succinyldiaminopimelate aminotransferase: FQB35_00335.
Step 5: N-Acetylornithine <=> L-Ornithine. N-Acetylornithine + L-Glutamate <=> L-Ornithine + N-Acetyl-L-glutamate (R02282, EC 2.3.1.35). Catalysed by glutamate N-acetyltransferase / amino-acid N-acetyltransferase: argJ.

[Arginine biosynthesis, ornithine => arginine (module M00844, complete in this genome)]
Step 1: Carbamoyl phosphate + L-Ornithine => L-Citrulline. Carbamoyl phosphate + L-Ornithine <=> Orthophosphate + L-Citrulline (R01398, EC 2.1.3.3). Catalysed by ornithine carbamoyltransferase: argF (FQB35_13925).
Step 2: L-Citrulline + L-Aspartate => N-(L-Arginino)succinate. ATP + L-Citrulline + L-Aspartate <=> AMP + Diphosphate + N-(L-Arginino)succinate (R01954, EC 6.3.4.5). Catalysed by argininosuccinate synthase: FQB35_13935.
Step 3: N-(L-Arginino)succinate => L-Arginine + Fumarate. N-(L-Arginino)succinate <=> Fumarate + L-Arginine (R01086, EC 4.3.2.1). Catalysed by argininosuccinate lyase: argH (FQB35_13930).

[Ornithine-ammonia cycle (module M00978, partly present)]
Step 1: Ammonia => L-Glutamine. ATP + L-Glutamate + Ammonia <=> ADP + Orthophosphate + L-Glutamine (R00253, EC 6.3.1.2). Catalysed by glutamine synthetase: FQB35_11130, glnA (FQB35_11605).
Step 2: L-Glutamine => Carbamoyl phosphate. 2 ATP + L-Glutamine + HCO3- + H2O <=> 2 ADP + Orthophosphate + L-Glutamate + Carbamoyl phosphate (R00575, EC 6.3.5.5). Catalysed by carbamoyl-phosphate synthase large subunit: carB (FQB35_00345); carbamoyl-phosphate synthase small subunit: carA (FQB35_00340).
Step 3: Carbamoyl phosphate => L-Citrulline. Reaction R01398 (argF), as in step 1 of module M00844.
Step 4: L-Citrulline => N-(L-Arginino)succinate. Reaction R01954 (FQB35_13935), as in step 2 of module M00844.
Step 5: N-(L-Arginino)succinate => L-Arginine. Reaction R01086 (argH), as in step 3 of module M00844.
Step 6: L-Arginine => CO2 + Ammonia. Reaction R13308. No gene is listed for this step.

[Further reactions]
- L-Arginine => L-Ornithine + Urea. L-Arginine + H2O <=> L-Ornithine + Urea (R00551, EC 3.5.3.1). Catalysed by arginase: rocF (FQB35_05045).
- L-Glutamate <=> Ammonia. L-Glutamate + NADP+ + H2O <=> 2-Oxoglutarate + Ammonia + NADPH + H+ (R00248, EC 1.4.1.4). Catalysed by glutamate dehydrogenase (NADP+): FQB35_03065, FQB35_12650.
- L-Arginine <=> L-Citrulline. L-Arginine + H2O <=> L-Citrulline + Ammonia (R00552, EC 3.5.3.6). Catalysed by arginine deiminase: arcA (FQB35_13945).
- L-Glutamine => Ammonia. L-Glutamine + H2O <=> L-Glutamate + Ammonia (R00256, EC 6.3.5.5). Catalysed by carbamoyl-phosphate synthase large subunit: carB; carbamoyl-phosphate synthase small subunit: carA.
- 2-Oxoglutarate => L-Glutamate. L-Aspartate + 2-Oxoglutarate <=> Oxaloacetate + L-Glutamate (R00355, EC 2.6.1.1). Catalysed by aspartate aminotransferase: FQB35_02780, FQB35_05280, FQB35_13255; aspartate aminotransferase: FQB35_00990.

[Modules complete in this genome]
- Ornithine biosynthesis, glutamate => ornithine (M00028)
- Arginine biosynthesis, ornithine => arginine (M00844)
